Inositol phosphate metabolism - Georgenia phoenicis
KEGG pathway gpe00562
Organism: Georgenia phoenicis (Prokaryotes > Bacteria > Actinomycetota > Georgenia)
The steps and any description are KEGG's general ones. This genome's genes are matched to them by orthology.
Only part of this genome's gene assignments is listed here.
Class: Metabolism > Carbohydrate metabolism

[Reactions]
  2-Deoxy-5-keto-D-gluconic acid => 2-Deoxy-5-keto-D-gluconic acid 6-phosphate. 2-Deoxy-5-keto-D-gluconic acid + ATP <=> 2-Deoxy-5-keto-D-gluconic acid 6-phosphate + ADP (R05661, EC 2.7.1.92). Catalysed by 5-dehydro-2-deoxygluconokinase: iolC (AA0005_11725).
